Dimethylallyl diphosphate biosynthesis in Bordetella genomosp. 2

Class: Isoprenoid biosynthesis. Proteins placed by automatic annotation (unreviewed entries).

Sub-pathway: dimethylallyl diphosphate from (2E)-4-hydroxy-3-methylbutenyl diphosphate
Step 1 of 1: 4-hydroxy-3-methylbut-2-enyl diphosphate reductase (EC 1.17.7.4). Genes: ispH (CAL24_14450, A0A261VS65)
  dimethylallyl diphosphate + 2 oxidized [2Fe-2S]-[ferredoxin] + H2O = (2E)-4-hydroxy-3-methylbut-2-enyl diphosphate + 2 reduced [2Fe-2S]-[ferredoxin] + 2 H(+) [RHEA:24825]
  isopentenyl diphosphate + 2 oxidized [2Fe-2S]-[ferredoxin] + H2O = (2E)-4-hydroxy-3-methylbut-2-enyl diphosphate + 2 reduced [2Fe-2S]-[ferredoxin] + 2 H(+) [RHEA:24488]
